EMBL GEMs Traorella massiliensis Marseille P3110: Histidine metabolism
Organism: Traorella massiliensis Marseille P3110
5 reactions and 5 genes.
The model file names no subsystems; reactions are grouped by the subsystem or pathway that their identifiers have in BiGG, VMH, KEGG or MetaCyc, so a group may be only a fragment of its pathway.

reaction | equation | compartment | EC | gene rule | PMID
ALLTAHr: Allantoate amidinohydrolase  reversible | Allantoate + H2O ⇌ (-)-Ureidoglycolate + Urea | cytosol | 3.5.3.4 | - | -
HISDr: Histidase r | L-Histidine → Ammonium + Urocanate | cytosol | 4.3.1.3 | WP_071442047.1 | -
URCN: Urocanase | H2O + Urocanate → 4-Imidazolone-5-propanoate | cytosol | 4.2.1.49 | WP_071442046.1 | -
IZPN: Imidazolonepropionase | H2O + 4-Imidazolone-5-propanoate → H+ + N-Formimidoyl-L-glutamate | cytosol | 3.5.2.7 | WP_071442045.1 or WP_071442195.1 | -
PRPPS: Phosphoribosylpyrophosphate synthetase | ATP + Alpha-D-Ribose 5-phosphate ⇌ AMP + H+ + 5-Phospho-alpha-D-ribose 1-diphosphate | cytosol | 2.7.6.1 | WP_071440934.1 | -

Genes: WP_071442047.1, WP_071442045.1, WP_071442195.1, WP_071440934.1, WP_071442046.1